Isoleucine, leucine, valine biosynthesis in Candidatus Nitronauta litoralis

Genome GCA_015698285.1 (Other_Bacteria); 9 of 11 orthologous groups present.

- IlvB, Acetolactate synthase large subunit (COG0028; EC 2.2.1.6): G3M70_02385 (QPJ60797.1, 600 aa), G3M70_07055 (QPJ61655.1, 185 aa), G3M70_10765 (QPJ62324.1, 546 aa)
- IlvH, Acetolactate synthase small subunit (COG0440; EC 2.2.1.6): G3M70_15235 (QPJ63154.1, 162 aa)
- IlvC, Ketol-acid reductoisomerase (COG0059; EC 1.1.1.86): G3M70_15230 (QPJ63153.1, 333 aa)
- IlvD, Dihydroxyacid dehydratase (COG0129; EC 4.2.1.9): G3M70_13750 (QPJ62880.1, 562 aa)
- LeuA, Isopropylmalate synthase (COG0119; EC 2.3.3.13): G3M70_03895 (QPJ61077.1, 528 aa), G3M70_14100 (QPJ62943.1, 519 aa), G3M70_16360 (QPJ63365.1, 316 aa)
- LeuC, 3-isopropylmalate dehydratase large subunit (COG0065; EC 4.2.1.33): G3M70_11350 (QPJ62434.1, 435 aa)
- LeuD, 3-isopropylmalate dehydratase small subunit (COG0066; EC 4.2.1.33): G3M70_11345 (QPJ62433.1, 187 aa)
- IlvE, Branched-chain amino acid aminotransferase (COG0115; EC 2.6.1.42): G3M70_10555 (QPJ62287.1, 305 aa), G3M70_16085 (QPJ63312.1, 290 aa), G3M70_16245 (QPJ63343.1, 288 aa)
- AspB, Alanine aminotransferase (COG0436; EC 2.6.1.2): G3M70_05455 (QPJ61363.1, 397 aa), G3M70_08680 (QPJ61944.1, 395 aa), G3M70_14555 (QPJ63029.1, 409 aa), G3M70_17355 (QPJ63546.1, 388 aa)
Not found in this genome: IlvA (COG1171), TyrB (COG1448)
